# Cellular respiration > oxidative phosphorylation > alternative NAD(P)H dehydrogenase activities > type-II NAD(P)H dehydrogenase activities > NAD(P)H dehydrogenase (NDA)

Organism: Trochodendron aralioides
Source: MapMan bin assignment (PLAZA 5.0)

Genes assigned to this bin (2):
- TAR369G0623
- TAR624G1069

Identifier: 2.4.2.1.1
Parent bin: Cellular respiration > oxidative phosphorylation > alternative NAD(P)H dehydrogenase activities > type-II NAD(P)H dehydrogenase activities
